One subsystem of EMBL GEMs Corynebacterium ciconiae DSM 44920, a genome-scale metabolic model of Corynebacterium ciconiae DSM 44920: 37 reactions.
The model file names no subsystems; reactions are grouped by the subsystem or pathway that their identifiers have in BiGG, VMH, KEGG or MetaCyc, so a group may be only a fragment of its pathway.

1. LalaDgluMdapDala (pentapeptide) transport via diffusion (extracellular to periplasm)
   L-alanine-D-glutamate-meso-2,6-diaminoheptanedioate-D-alanine [extracellular space] ⇌ L-alanine-D-glutamate-meso-2,6-diaminoheptanedioate-D-alanine [periplasm]

2. 5-Dehydro-D-gluconate transport via diffusion (extracellular to periplasm)
   5-Dehydro-D-gluconate [extracellular space] ⇌ 5-Dehydro-D-gluconate [periplasm]

3. GlcNAc-anhMurNAc transport via diffusion (extracellular to periplasm)
   N-Acetyl-D-glucosamine(anhydrous)N-Acetylmuramic acid [extracellular space] ⇌ N-Acetyl-D-glucosamine(anhydrous)N-Acetylmuramic acid [periplasm]

4. Arsenite transport via diffusion (extracellular to periplasm)
   Arsenite [extracellular space] ⇌ Arsenite [periplasm]

5. L-aspartate transport via diffusion (extracellular to periplasm)
   L-Aspartate [extracellular space] ⇌ L-Aspartate [periplasm]

6. Calcium (Ca+2) transport via diffusion (extracellular to periplasm), EC 3.6.3.8
   Calcium [extracellular space] ⇌ Calcium [periplasm]

7. Cadmium (Cd+2) transport via diffusion (extracellular to periplasm)
   Cadmium [extracellular space] ⇌ Cadmium [periplasm]

8. L-Cysteinylglycine transport via diffusion (extracellular to periplasm)
   Cys-Gly [extracellular space] ⇌ Cys-Gly [periplasm]

9. Choline transport via diffusion (extracellular to periplasm)
   Choline [extracellular space] ⇌ Choline [periplasm]

10. Chloride (Cl-1) transport via diffusion (extracellular to periplasm)
   Chloride [extracellular space] ⇌ Chloride [periplasm]

11. D-Alanine transport via diffusion (extracellular to periplasm)
   D-Alanine [extracellular space] ⇌ D-Alanine [periplasm]

12. Decanoate transport via diffusion (extracellular to periplasm)
   Decanoate (n-C10:0) [extracellular space] ⇌ Decanoate (n-C10:0) [periplasm]

13. D-lactate transport via diffusion (extracellular to periplasm)
   D-Lactate [extracellular space] ⇌ D-Lactate [periplasm]

14. Formaldehyde transport via diffusion (extracellular to periplasm)
   Formaldehyde [extracellular space] ⇌ Formaldehyde [periplasm]

15. Iron (III) transport via diffusion (extracellular to periplasm)
   Fe3+ [extracellular space] ⇌ Fe3+ [periplasm]

16. D-fructose transport via diffusion (extracellular to periplasm)
   D-Fructose [extracellular space] ⇌ D-Fructose [periplasm]

17. L-fucose transport via diffusion (extracellular to periplasm)
   L-Fucose [extracellular space] ⇌ L-Fucose [periplasm]

18. Fumarate transport via diffusion (extracellular to periplasm)
   Fumarate [extracellular space] ⇌ Fumarate [periplasm]

19. Glucose transport via diffusion (extracellular to periplasm)
   D-Glucose [extracellular space] ⇌ D-Glucose [periplasm]

20. L-glutamine transport via diffusion (extracellular to periplasm)
   L-Glutamine [extracellular space] ⇌ L-Glutamine [periplasm]

21. H2O transport via diffusion (extracellular to periplasm)
   H2O [extracellular space] ⇌ H2O [periplasm]
   Genes: none (spontaneous)

22. Mercury (Hg+2) transport via diffusion (extracellular to periplasm)
   Hg2+ [extracellular space] ⇌ Hg2+ [periplasm]

23. L-histidine transport via diffusion (extracellular to periplasm)
   L-Histidine [extracellular space] ⇌ L-Histidine [periplasm]

24. L-idonate transport via diffusion (extracellular to periplasm)
   L-Idonate [extracellular space] ⇌ L-Idonate [periplasm]

25. Inositol transport via diffusion (extracellular to periplasm)
   Myo-Inositol [extracellular space] ⇌ Myo-Inositol [periplasm]

26. Potassium transport via diffusion (extracellular to periplasm)
   Potassium [extracellular space] ⇌ Potassium [periplasm]

27. L-lactate transport via diffusion (extracellular to periplasm)
   L-Lactate [extracellular space] ⇌ L-Lactate [periplasm]

28. Malate transport via diffusion (extracellular to periplasm)
   L-Malate [extracellular space] ⇌ L-Malate [periplasm]

29. Manganese (Mn+2) transport via diffusion (extracellular to periplasm)
   Mn2+ [extracellular space] ⇌ Mn2+ [periplasm]

30. Ammonia transport via diffusion (extracellular to periplasm)
   Ammonium [extracellular space] ⇌ Ammonium [periplasm]
   Genes: none (spontaneous)

31. Octanoate transport via diffusion (extracellular to periplasm)
   Octanoate (n-C8:0) [extracellular space] ⇌ Octanoate (n-C8:0) [periplasm]

32. Propionate transport via diffusion
   Propionate (n-C3:0) [extracellular space] ⇌ Propionate (n-C3:0) [periplasm]

33. Phosphonate transport via diffusion (extracellular to periplasm)
   Phosphonate [extracellular space] ⇌ Phosphonate [periplasm]

34. L-Prolinylglycine transport via diffusion (extracellular to periplasm)
   L-Prolinylglycine [extracellular space] ⇌ L-Prolinylglycine [periplasm]

35. Putrescine transport via diffusion (extracellular to periplasm)
   Putrescine [extracellular space] ⇌ Putrescine [periplasm]

36. Shikimate transport via diffusion (extracellular to periplasm)
   Shikimate [extracellular space] ⇌ Shikimate [periplasm]

37. Uracil transport via diffusion (extracellular to periplasm)
   Uracil [extracellular space] ⇌ Uracil [periplasm]

Subsystem: Transport, Outer Membrane Porin